AGORA2 Collinsella aerofaciens ERR2230090: Arginine and proline metabolism
Organism: Collinsella aerofaciens ERR2230090
16 reactions and 23 genes.

1. 5-deoxyadenosine nuclosidase (5DOAN)
   5-Deoxyadenosine + H2O -> 5-deoxyribose + Adenine  (cytosol)

2. acetylornithine transaminase (ACOTA), EC 2.6.1.11
   N(2)-acetyl-L-ornithine + 2-Oxoglutarate <-> 2-acetamido-5-oxopentanoate + L-glutamate  (cytosol)
   Genes: ERR2230090.contigs.RAST.CDS.2020

3. glutamate 5-kinase (GLU5K), EC 2.7.2.11
   ATP + L-glutamate -> ADP + L-Glutamate 5-phosphate  (cytosol)
   Genes: ERR2230090.contigs.RAST.CDS.1388

4. Glutamate-5-semialdehyde dehydrogenase, reversible (G5SDr), EC 1.2.1.41
   L-Glutamate 5-phosphate + H+ + NADPH <-> L-Glutamate 5-semialdehyde + NADP+ + phosphate  (cytosol)
   Genes: ERR2230090.contigs.RAST.CDS.1390

5. ornithine transacetylase (ORNTAC), EC 2.3.1.35
   N(2)-acetyl-L-ornithine + L-glutamate <-> N-acetyl-L-glutamate(2-) + Ornithine  (cytosol)
   Genes: ERR2230090.contigs.RAST.CDS.2018

6. acetylglutamate kinase (ACGK), EC 2.7.2.8
   N-acetyl-L-glutamate(2-) + ATP -> N-acetyl-L-gamma-glutamyl phosphate(3-) + ADP  (cytosol)
   Genes: ERR2230090.contigs.RAST.CDS.2019

7. ornithine cyclodeaminase (ORNCD), EC 4.3.1.12
   Ornithine -> Ammonium + L-proline  (cytosol)
   Genes: ERR2230090.contigs.RAST.CDS.467

8. L-ProlineNADP+ 5-oxidoreductase (P5CRyr), EC 1.5.1.2
   NADP+ + L-proline <-> 1-Pyrroline-5-carboxylate + 2 H+ + NADPH  (cytosol)
   Genes: ERR2230090.contigs.RAST.CDS.962

9. L-ProlineNAD+ 5-Oxidoreductase (PRO1x), EC 1.5.1.2, 1.5.99.8
   NAD+ + L-proline -> 1-Pyrroline-5-carboxylate + 2 H+ + NADH  (cytosol)
   Genes: ERR2230090.contigs.RAST.CDS.962

10. Adenosylmethionine Decarboxylase (ADMDC), EC 4.1.1.50
   S-Adenosyl-L-methionine + H+ -> S-Adenosylmethioninamine + CO2  (cytosol)

11. Agmantine deiminase (AGMD), EC 3.5.3.12
   agmatinium(2+) + H2O -> N-Carbamoylputrescine + Ammonium  (cytosol)
   Genes: ERR2230090.contigs.RAST.CDS.313

12. Arginine deiminase (ARGDA), EC 3.5.3.6
   L-arginine + H2O -> L-citrulline + Ammonium  (cytosol)
   Genes: ERR2230090.contigs.RAST.CDS.35 or ERR2230090.contigs.RAST.CDS.113 or ERR2230090.contigs.RAST.CDS.115 or ERR2230090.contigs.RAST.CDS.1241 or ERR2230090.contigs.RAST.CDS.583

13. Carbamate kinase (CBMKr), EC 2.7.2.2
   ATP + CO2 + Ammonium <-> ADP + Carbamoyl phosphate + 2 H+  (cytosol)
   Genes: ERR2230090.contigs.RAST.CDS.1380

14. L-Erythro-4-Hydroxyglutamate:2-Oxoglutarate Aminotransferase (EHGLAT), EC 2.6.1.1
   2-Oxoglutarate + erythro-4-hydroxy-L-glutamate(1-) -> 4-hydroxy-2-oxoglutarate(2-) + L-glutamate  (cytosol)
   Genes: ERR2230090.contigs.RAST.CDS.1399 or ERR2230090.contigs.RAST.CDS.114 or ERR2230090.contigs.RAST.CDS.624 or ERR2230090.contigs.RAST.CDS.897 or ERR2230090.contigs.RAST.CDS.1094 or ERR2230090.contigs.RAST.CDS.468 or ERR2230090.contigs.RAST.CDS.103

15. 2-dehydro-3-deoxy-phosphogluconate aldolase (DDPGA), EC 4.1.2.14
   4-hydroxy-2-oxoglutarate(2-) <-> glyoxylate + Pyruvate  (cytosol)
   Genes: ERR2230090.contigs.RAST.CDS.455 and ERR2230090.contigs.RAST.CDS.455

16. methylthioadenosine nucleosidase (MTAN), EC 3.2.2.16
   5-Methylthioadenosine + H2O -> 5-Methylthio-D-ribose + Adenine  (cytosol)
   Genes: ERR2230090.contigs.RAST.CDS.335 and ERR2230090.contigs.RAST.CDS.335

Genes: ERR2230090.contigs.RAST.CDS.2019, ERR2230090.contigs.RAST.CDS.2020, ERR2230090.contigs.RAST.CDS.313, ERR2230090.contigs.RAST.CDS.35, ERR2230090.contigs.RAST.CDS.113, ERR2230090.contigs.RAST.CDS.115, ERR2230090.contigs.RAST.CDS.1241, ERR2230090.contigs.RAST.CDS.583, ERR2230090.contigs.RAST.CDS.1380, ERR2230090.contigs.RAST.CDS.455, ERR2230090.contigs.RAST.CDS.1399, ERR2230090.contigs.RAST.CDS.114, ERR2230090.contigs.RAST.CDS.624, ERR2230090.contigs.RAST.CDS.897, ERR2230090.contigs.RAST.CDS.1094, ERR2230090.contigs.RAST.CDS.468, ERR2230090.contigs.RAST.CDS.103, ERR2230090.contigs.RAST.CDS.1390, ERR2230090.contigs.RAST.CDS.1388, ERR2230090.contigs.RAST.CDS.335, ERR2230090.contigs.RAST.CDS.467, ERR2230090.contigs.RAST.CDS.2018, ERR2230090.contigs.RAST.CDS.962